EMBL GEMs Formosa algae KMM 3553: Transport
Organism: Formosa algae KMM 3553
54 reactions and 25 genes.
The model file names no subsystems; reactions are grouped by the subsystem or pathway that their identifiers have in BiGG, VMH, KEGG or MetaCyc, so a group may be only a fragment of its pathway.

1. 2 Phosphoglycolate transport inout via proton symport (2PGLYCt6)
   H+ [extracellular space] + 2-Phosphoglycolate [extracellular space] <-> 2-Phosphoglycolate [cytosol] + H+ [cytosol]

2. Guanosine 3  phsophate transport inout via proton symport (3GMPt6)
   3'-GMP [extracellular space] + H+ [extracellular space] <-> H+ [cytosol] + 3'-GMP [cytosol]

3. L arabinitol transport via passive diffusion (ABTt_1)
   L Arabinitol [extracellular space] <-> L Arabinitol [cytosol]

4. Adenosine transport in via proton symport (ADNt2)
   Adenosine [extracellular space] + H+ [extracellular space] -> Adenosine [cytosol] + H+ [cytosol]
   Genes: WP_057777922.1

5. L-arabinose transport via proton symport (ARBt2r)
   L-Arabinose [extracellular space] + H+ [extracellular space] <-> L-Arabinose [cytosol] + H+ [cytosol]
   Genes: WP_057778793.1

6. L aspartate reversible transport via proton symport (ASPt2r)
   L-Aspartate [extracellular space] + H+ [extracellular space] <-> L-Aspartate [cytosol] + H+ [cytosol]
   Genes: WP_057779329.1

7. Cadmium transport out via ABC system (CD2abc1), EC 3.6.3.46
   ATP [cytosol] + Cadmium [cytosol] + H2O [cytosol] -> ADP [cytosol] + H+ [cytosol] + Phosphate [cytosol] + Cadmium [extracellular space]
   Genes: WP_057779587.1

8. Cadminum transport out via antiport (CD2t4)
   Cadmium [cytosol] + H+ [extracellular space] + Potassium [extracellular space] -> H+ [cytosol] + Potassium [cytosol] + Cadmium [extracellular space]
   Genes: WP_057781586.1

9. Citrulline reversible transport via proton symport (CITRt2r)
   H+ [extracellular space] + L-Citrulline [extracellular space] <-> L-Citrulline [cytosol] + H+ [cytosol]

10. Citrate transport in via Ni complex (CITt12)
   Citrate [extracellular space] + H+ [extracellular space] + Nickel [extracellular space] -> Citrate [cytosol] + H+ [cytosol] + Nickel [cytosol]

11. Cobalt (Co+2) transport via diffusion (extracellular to cytoplasm) (COBALTt5)
   Co2+ [cytosol] <-> Co2+ [extracellular space]
   Genes: WP_057778744.1

12. Copper export via ATPase (Cut1), EC 3.6.3.4
   ATP [cytosol] + Cu2+ [cytosol] + H2O [cytosol] -> ADP [cytosol] + H+ [cytosol] + Phosphate [cytosol] + Cu2+ [extracellular space]
   Genes: WP_083495726.1

13. Cytidine transport in via proton symport (CYTDt2)
   Cytidine [extracellular space] + H+ [extracellular space] -> Cytidine [cytosol] + H+ [cytosol]
   Genes: WP_057777922.1

14. D-alanine transport via proton symport (DALAt2r)
   D-Alanine [extracellular space] + H+ [extracellular space] <-> D-Alanine [cytosol] + H+ [cytosol]
   Genes: WP_057783371.1

15. Dodecanoate transport via proton symport (DDCAt2pp)
   Dodecanoate (n-C12:0) [periplasm] + H+ [periplasm] -> Dodecanoate (n-C12:0) [cytosol] + H+ [cytosol]

16. Dextrin transport in via proton symport (DEXTRINt2)
   H+ [extracellular space] + Dextrin [extracellular space] -> H+ [cytosol] + Dextrin [cytosol]

17. Dihydroxyacetone transport via facilitated diffusion (DHAt)
   Dihydroxyacetone [extracellular space] <-> Dihydroxyacetone [cytosol]

18. D-serine transport via proton symport (DSERt2)
   H+ [extracellular space] + D-Serine [extracellular space] <-> H+ [cytosol] + D-Serine [cytosol]
   Genes: WP_057783371.1

19. Iron (II) transport via ABC system (FE2abc)
   ATP [cytosol] + H2O [cytosol] + Fe2+ [extracellular space] -> ADP [cytosol] + Fe2+ [cytosol] + H+ [cytosol] + Phosphate [cytosol]
   Genes: WP_057780806.1 or WP_057784025.1

20. Formate transport in via proton symport (FORt2)
   Formate [extracellular space] + H+ [extracellular space] -> Formate [cytosol] + H+ [cytosol]
   Genes: WP_057779606.1

21. D-fructose transport in via proton symport (periplasm) (FRUt3)
   D-Fructose [periplasm] + H+ [periplasm] -> D-Fructose [cytosol] + H+ [cytosol]
   Genes: WP_057779166.1

22. D galactose transport in via proton symport (GALt2)
   D-Galactose [extracellular space] + H+ [extracellular space] -> D-Galactose [cytosol] + H+ [cytosol]
   Genes: WP_057784235.1

23. D-galacturonate transport via proton symport, reversible (GALURt2r)
   D-Galacturonate [extracellular space] + H+ [extracellular space] <-> D-Galacturonate [cytosol] + H+ [cytosol]
   Genes: WP_057778135.1

24. D-glucuronate transport via proton symport, reversible (GLCURt2r)
   D-Glucuronate [extracellular space] + H+ [extracellular space] <-> D-Glucuronate [cytosol] + H+ [cytosol]
   Genes: WP_057778135.1

25. Glucan transport via ATP transporter (GLUCAN2abc)
   ATP [cytosol] + H2O [cytosol] + Beta-1,3/1,4-glucan (Barley, n=6, Glc beta1->3,4 Glc) [extracellular space] -> ADP [cytosol] + H+ [cytosol] + Phosphate [cytosol] + Beta-1,3/1,4-glucan (Barley, n=6, Glc beta1->3,4 Glc) [cytosol]

26. Glucan transport via ATP transporter (GLUCANabc)
   ATP [cytosol] + H2O [cytosol] + Beta-1,3/1,4-glucan (Barley, n=4, Glc beta1->3,4 Glc) [extracellular space] -> ADP [cytosol] + H+ [cytosol] + Phosphate [cytosol] + Beta-1,3/1,4-glucan (Barley, n=4, Glc beta1->3,4 Glc) [cytosol]

27. L glutamate transport via proton symport  reversible (GLUt2r)
   L-Glutamate [extracellular space] + H+ [extracellular space] <-> L-Glutamate [cytosol] + H+ [cytosol]
   Genes: WP_057779329.1

28. Na+/glutamate symport (GLUt4)
   L-Glutamate [extracellular space] + Sodium [extracellular space] -> L-Glutamate [cytosol] + Sodium [cytosol]
   Genes: WP_057779329.1

29. Glycine betaine transport via proton symport, reversible (GLYBt2r)
   Glycine betaine [extracellular space] + H+ [extracellular space] <-> Glycine betaine [cytosol] + H+ [cytosol]
   Genes: WP_083495675.1

30. Glycerol transport via uniport (facilitated diffusion) (GLYCt1)
   Glycerol [extracellular space] -> Glycerol [cytosol]
   Genes: WP_057778896.1

31. Hexadecanoate transport via proton symport (HDCAt2pp)
   H+ [periplasm] + Hexadecanoate (n-C16:0) [periplasm] -> H+ [cytosol] + Hexadecanoate (n-C16:0) [cytosol]
   Genes: WP_083495614.1

32. Potassium transport via uniport (facilitated diffusion) (Kt1)
   Potassium [extracellular space] -> Potassium [cytosol]
   Genes: WP_057780376.1

33. Lactose transport via PEP:Pyr PTS (LACpts)
   Phosphoenolpyruvate [cytosol] + Lactose [extracellular space] -> Pyruvate [cytosol] + Lactose-6-phosphate [cytosol]

34. Laminoribiose transport via ABC-transporter (LMN2abc)
   ATP [cytosol] + H2O [cytosol] + Laminaribiose [extracellular space] -> ADP [cytosol] + H+ [cytosol] + Phosphate [cytosol] + Laminaribiose [cytosol]

35. L lysine transport out via proton antiport reversible (LYSt3r)
   L-Lysine [cytosol] + H+ [extracellular space] -> H+ [cytosol] + L-Lysine [extracellular space]
   Genes: WP_057778402.1

36. Malate HNa lactate antiporter (MALt10)
   L-Lactate [cytosol] + Sodium [cytosol] + 2 H+ [extracellular space] + L-Malate [extracellular space] -> 2 H+ [cytosol] + L-Malate [cytosol] + L-Lactate [extracellular space] + Sodium [extracellular space]
   Genes: WP_057778541.1

37. MALTHPabc
   ATP [cytosol] + H2O [cytosol] + Maltoheptaose [extracellular space] -> ADP [cytosol] + H+ [cytosol] + Maltoheptaose [cytosol] + Phosphate [cytosol]

38. Magnesium transport in/out via permease (no H+) (MGt5)
   Magnesium [extracellular space] -> Magnesium [cytosol]
   Genes: WP_057778744.1 or WP_083495620.1

39. Manganese transport in via proton symport (MNt2)
   H+ [extracellular space] + Mn2+ [extracellular space] -> H+ [cytosol] + Mn2+ [cytosol]
   Genes: WP_057782327.1

40. Ammonia ireversible transport (periplasm) (NH4tpp_1)
   H+ [periplasm] + Ammonium [periplasm] -> H+ [cytosol] + Ammonium [cytosol]
   Genes: WP_057781483.1

41. O-antigen unit (O5) translocase (OAO5t3pp)
   H+ [periplasm] + Undecaprenyl diphosphate galactose-rhamnose-mannose-abequose-acetyl [cytosol] -> H+ [cytosol] + Undecaprenyl diphosphate galactose-rhamnose-mannose-abequose-acetyl [periplasm]

42. O-antigen unit (O5) translocase (OAO5t3ex)
   Undecaprenyl diphosphate galactose-rhamnose-mannose-abequose-acetyl [periplasm] -> Undecaprenyl diphosphate galactose-rhamnose-mannose-abequose-acetyl [extracellular space]

43. Octadecanoate transport via proton symport (OCDCAt2pp)
   H+ [periplasm] + Octadecanoate (n-C18:0) [periplasm] -> H+ [cytosol] + Octadecanoate (n-C18:0) [cytosol]

44. Octadecenoate transport via proton symport (OCDCEAt2pp)
   H+ [periplasm] + Octadecenoate (n-C18:1) [periplasm] -> H+ [cytosol] + Octadecenoate (n-C18:1) [cytosol]

45. Sulfate transport in via proton symport (SO4t2)
   H+ [extracellular space] + Sulfate [extracellular space] -> H+ [cytosol] + Sulfate [cytosol]
   Genes: WP_057783880.1

46. Sulfur diffusion (St)
   Sulfur [extracellular space] <-> Sulfur [cytosol]
   Genes: none (spontaneous)

47. Thymidine transport in via proton symport (THMDt2)
   H+ [extracellular space] + Thymidine [extracellular space] -> H+ [cytosol] + Thymidine [cytosol]
   Genes: WP_057777922.1

48. Tetradecanoate transport via proton symport (TTDCAt2pp)
   H+ [periplasm] + Tetradecanoate (n-C14:0) [periplasm] -> H+ [cytosol] + Tetradecanoate (n-C14:0) [cytosol]

49. Xylotriose ABC transport (XYL3abc)
   ATP [cytosol] + H2O [cytosol] + Xylotriose [extracellular space] -> ADP [cytosol] + H+ [cytosol] + Phosphate [cytosol] + Xylotriose [cytosol]

50. Oligo-xylan ABC transport (XYLANabc)
   ATP [cytosol] + H2O [cytosol] + Xylan (4 backbone units, 1 glcur side chain) [extracellular space] -> ADP [cytosol] + H+ [cytosol] + Phosphate [cytosol] + Xylan (4 backbone units, 1 glcur side chain) [cytosol]

51. Xylobiose ABC transport (XYLBabc)
   ATP [cytosol] + H2O [cytosol] + Xylobiose [extracellular space] -> ADP [cytosol] + H+ [cytosol] + Phosphate [cytosol] + Xylobiose [cytosol]

52. D-xylose transport in via proton symport (XYLt2)
   H+ [extracellular space] + D-Xylose [extracellular space] -> H+ [cytosol] + D-Xylose [cytosol]
   Genes: WP_057778976.1 or WP_057779166.1

53. Citrate transport in via Zn complex (CITt15)
   Citrate [extracellular space] + H+ [extracellular space] + Zinc [extracellular space] -> Citrate [cytosol] + H+ [cytosol] + Zinc [cytosol]

54. Zinc transport out via antiport (ZN2t4)
   Zinc [cytosol] + H+ [extracellular space] + Potassium [extracellular space] -> H+ [cytosol] + Potassium [cytosol] + Zinc [extracellular space]
   Genes: WP_057781586.1